Protoheme biosynthesis in Phenylobacterium hankyongense

Class: Porphyrin-containing compound metabolism. Proteins placed by automatic annotation (unreviewed entries).

Sub-pathway: protoheme from protoporphyrin-IX
Step 1 of 1: protoporphyrin ferrochelatase (EC 4.98.1.1); coproporphyrin ferrochelatase (EC 4.99.1.9). Genes: hemH (DJ021_06145, A0A328B0F9)
  heme b + 2 H(+) = protoporphyrin IX + Fe(2+) [RHEA:22584]
  Fe-coproporphyrin III + 2 H(+) = coproporphyrin III + Fe(2+) [RHEA:49572]
